Riboflavin/FAD biosynthesis in Gemmobacter aquarius HYN0069

Genome GCF_003060865.1 (Alphaproteobacteria); 9 of 12 orthologous groups present.

- ribA, GTP cyclohydrolase II (COG0807; EC 3.5.4.25): HYN69_RS10740 (WP_108435728.1, 364 aa), HYN69_RS16590 (WP_108436720.1, 362 aa)
- ArfB, 2-amino-5-formylamino-6-ribosylaminopyrimidin-4-one 5'-monophosphate deformylase (COG1402; EC 3.5.1.102): HYN69_RS00615 (WP_108434033.1, 273 aa), HYN69_RS04745 (WP_216824655.1, 249 aa)
- RibD1, Diaminohydroxyphosphoribosylaminopyrimidine deaminase (COG0117; EC 3.5.4.26): HYN69_RS03700 (WP_108434549.1, 355 aa)
- RibD2, 5-amino-6-(5-phosphoribosylamino)uracil reductase (COG1985; EC 1.1.1.193): HYN69_RS03700 (WP_108434549.1, 355 aa)
- RibB, 3,4-dihydroxy-2-butanone 4-phosphate synthase (COG0108; EC 4.1.99.12): HYN69_RS10740 (WP_108435728.1, 364 aa)
- RibE, 6,7-dimethyl-8-ribityllumazine synthase (COG0054; EC 2.5.1.78): HYN69_RS10735 (WP_108435727.1, 166 aa)
- RibC, Riboflavin synthase (COG0307; EC 2.5.1.9): HYN69_RS10750 (WP_108435730.1, 199 aa)
- RibF1, FAD synthase (COG0196; EC 2.7.7.2): HYN69_RS15940 (WP_108436612.1, 307 aa)
- RibL, FAD synthase (COG0615; EC 2.7.7.2): HYN69_RS18340 (WP_108437370.1, 139 aa)
Not found in this genome: gch3 (COG2429), RibCA (COG1731), RifK (COG1339)
